Galactose metabolism in Rhizoclosmatium globosum

Class: Carbohydrate metabolism. Proteins placed by automatic annotation (unreviewed entries).

Member: galactokinase (EC 2.7.1.6). Genes: BCR33DRAFT_18644 (A0A1Y2CPX8)
  alpha-D-galactose + ATP = alpha-D-galactose 1-phosphate + ADP + H(+) [RHEA:13553]
Member: UDP-glucose--hexose-1-phosphate uridylyltransferase (EC 2.7.7.12). Genes: BCR33DRAFT_847476 (A0A1Y2CR49)
  alpha-D-galactose 1-phosphate + UDP-alpha-D-glucose = alpha-D-glucose 1-phosphate + UDP-alpha-D-galactose [RHEA:13989]
Member: UDP-glucose 4-epimerase (EC 5.1.3.2). Genes: BCR33DRAFT_754489 (A0A1Y2BVM5), BCR33DRAFT_720476 (A0A1Y2BVY2)
  UDP-alpha-D-glucose = UDP-alpha-D-galactose [RHEA:22168]
